UDP-N-acetyl-alpha-D-glucosamine biosynthesis in Starkeya nomas

Class: Nucleotide-sugar biosynthesis. Proteins placed by automatic annotation (unreviewed entries).

Sub-pathway: UDP-N-acetyl-alpha-D-glucosamine from N-acetyl-alpha-D-glucosamine 1-phosphate
Step 1 of 1: UDP-N-acetylglucosamine diphosphorylase (EC 2.7.7.23); glucosamine-1-phosphate N-acetyltransferase (EC 2.3.1.157). Genes: glmU_1 (STARVERO_01392, A0A5S9NNR0)
  N-acetyl-alpha-D-glucosamine 1-phosphate + UTP + H(+) = UDP-N-acetyl-alpha-D-glucosamine + diphosphate [RHEA:13509]
  alpha-D-glucosamine 1-phosphate + acetyl-CoA = N-acetyl-alpha-D-glucosamine 1-phosphate + CoA + H(+) [RHEA:13725]
